Organism: Pilibacter termitis. Proteins placed by automatic annotation (unreviewed entries).

Sub-pathway: D-alanine from L-alanine
Step 1 of 1: alanine racemase (EC 5.1.1.1). Genes: SAMN02745116_01689 (A0A1T4P8R6)
  L-alanine = D-alanine [RHEA:20249]

Pathway: D-alanine biosynthesis (amino-acid biosynthesis) in Pilibacter termitis.
